One carbon pool by folate - Echinicola strongylocentroti
KEGG pathway est00670
Organism: Echinicola strongylocentroti (Prokaryotes > Bacteria > Bacteroidota > Echinicola)
Genes are placed on KEGG's reference pathway by orthology. The organism may not use every step.
Class: Metabolism > Metabolism of cofactors and vitamins

[Methionine degradation (module M00035, complete in this genome)]
1. L-Methionine => S-Adenosyl-L-methionine. Orthophosphate + Diphosphate + S-Adenosyl-L-methionine <=> ATP + L-Methionine + H2O (R00177, EC 2.5.1.6). Catalysed by S-adenosylmethionine synthetase: DN752_09805.
2. S-Adenosyl-L-methionine => S-Adenosyl-L-homocysteine. S-Adenosyl-L-methionine + DNA cytosine <=> S-Adenosyl-L-homocysteine + 5-Methylcytosine in DNA (R04858, EC 2.1.1.37). Catalysed by DNA (cytosine-5)-methyltransferase 1: DN752_17945.
3. S-Adenosyl-L-homocysteine => L-Homocysteine. S-Adenosyl-L-homocysteine + H2O <=> Adenosine + L-Homocysteine (R00192, EC 3.13.2.1). Catalysed by adenosylhomocysteinase: DN752_18135.
4. L-Serine + L-Homocysteine => L-Cystathionine. L-Serine + L-Homocysteine <=> L-Cystathionine + H2O (R01290, EC 4.2.1.22). Catalysed by cystathionine beta-synthase: DN752_06430.

[C1-unit interconversion, prokaryotes (module M00140, partly present)]
1. Tetrahydrofolate <=> 5,10-Methylenetetrahydrofolate. 5,10-Methylenetetrahydrofolate + Glycine + H2O <=> Tetrahydrofolate + L-Serine (R00945, EC 2.1.2.1). Catalysed by glycine hydroxymethyltransferase: glyA (DN752_11965).
2. 5,10-Methylenetetrahydrofolate <=> 5,10-Methenyltetrahydrofolate. 5,10-Methylenetetrahydrofolate + NADP+ <=> 5,10-Methenyltetrahydrofolate + NADPH (R01220, EC 1.5.1.5). Catalysed by methylenetetrahydrofolate dehydrogenase (NADP+) / methenyltetrahydrofolate cyclohydrolase: DN752_06345.
3. 5,10-Methenyltetrahydrofolate <=> 10-Formyltetrahydrofolate. 5,10-Methenyltetrahydrofolate + H2O <=> 10-Formyltetrahydrofolate + H+ (R01655, EC 3.5.4.9). Catalysed by methylenetetrahydrofolate dehydrogenase (NADP+) / methenyltetrahydrofolate cyclohydrolase: DN752_06345.
4. 10-Formyltetrahydrofolate <=> Tetrahydrofolate. Reaction R00943. No gene is listed for this step.

[Further reactions]
L-Cystathionine => L-Cysteine. L-Cystathionine + H2O <=> L-Cysteine + Ammonia + 2-Oxobutanoate (R01001, EC 4.4.1.1). Catalysed by cystathionine gamma-lyase: DN752_16050.
5-Methyltetrahydrofolate <=> Tetrahydrofolate. 5-Methyltetrahydrofolate + L-Homocysteine <=> Tetrahydrofolate + L-Methionine (R00946, EC 2.1.1.13). Catalysed by 5-methyltetrahydrofolate--homocysteine methyltransferase: DN752_23855, metH (DN752_23860).
Tetrahydrofolate <=> 5,10-Methylenetetrahydrofolate. [Protein]-S8-aminomethyldihydrolipoyllysine + Tetrahydrofolate <=> Dihydrolipoylprotein + 5,10-Methylenetetrahydrofolate + Ammonia (R04125, EC 2.1.2.10). Catalysed by glycine cleavage system T protein (aminomethyltransferase): gcvT (DN752_07015).
5,10-Methylenetetrahydrofolate <=> Dihydrofolate. dUMP + 5,10-Methylenetetrahydrofolate <=> Dihydrofolate + dTMP (R02101, EC 2.1.1.45). Catalysed by thymidylate synthase: DN752_20495.
Dihydrofolate <=> Tetrahydrofolate. Tetrahydrofolate + NAD+ <=> Dihydrofolate + NADH + H+ (R00936, EC 1.5.1.3). Catalysed by dihydrofolate reductase: DN752_18225.
Dihydrofolate <=> Tetrahydrofolate. Tetrahydrofolate + NADP+ <=> Dihydrofolate + NADPH + H+ (R00939, EC 1.5.1.3). Catalysed by dihydrofolate reductase: DN752_18225.
5,10-Methylenetetrahydrofolate => 5-Methyltetrahydrofolate. 5-Methyltetrahydrofolate + NAD+ <=> 5,10-Methylenetetrahydrofolate + NADH + H+ (R07168, EC 1.5.1.54). Catalysed by methylenetetrahydrofolate reductase (NADH): metF (DN752_23865).
5,10-Methenyltetrahydrofolate => Folinic acid. Folinic acid <=> 5,10-Methenyltetrahydrofolate + H2O (R02300, EC 2.1.2.10). Catalysed by glycine cleavage system T protein (aminomethyltransferase): gcvT.
Folinic acid => 5,10-Methenyltetrahydrofolate. ATP + Folinic acid + H+ <=> ADP + Orthophosphate + 5,10-Methenyltetrahydrofolate (R02301, EC 6.3.3.2). Catalysed by 5-formyltetrahydrofolate cyclo-ligase: DN752_13525.
5,10-Methenyltetrahydrofolate => Tetrahydrofolate. 5'-Phosphoribosylglycinamide + 5,10-Methenyltetrahydrofolate + H2O <=> 5'-Phosphoribosyl-N-formylglycinamide + Tetrahydrofolate (R04326, EC 2.1.2.2). Catalysed by phosphoribosylglycinamide formyltransferase 1: purN (DN752_11295).
10-Formyltetrahydrofolate => Tetrahydrofolate. 10-Formyltetrahydrofolate + H2O <=> Formate + Tetrahydrofolate (R00944, EC 3.5.1.10). Catalysed by formyltetrahydrofolate deformylase: purU (DN752_13670).
10-Formyltetrahydrofolate <=> Tetrahydrofolate. 10-Formyltetrahydrofolate + 5'-Phosphoribosylglycinamide <=> Tetrahydrofolate + 5'-Phosphoribosyl-N-formylglycinamide (R04325, EC 2.1.2.2). Catalysed by phosphoribosylglycinamide formyltransferase 1: purN.
10-Formyltetrahydrofolate <=> Tetrahydrofolate. 10-Formyltetrahydrofolate + 1-(5'-Phosphoribosyl)-5-amino-4-imidazolecarboxamide <=> Tetrahydrofolate + 1-(5'-Phosphoribosyl)-5-formamido-4-imidazolecarboxamide (R04560, EC 2.1.2.3). Catalysed by phosphoribosylaminoimidazolecarboxamide formyltransferase / IMP cyclohydrolase: DN752_11290.
Folate => Tetrahydrofolate. Tetrahydrofolate + 2 NAD+ <=> Folate + 2 NADH + 2 H+ (R00937, EC 1.5.1.3). Catalysed by dihydrofolate reductase: DN752_18225.
Folate => Tetrahydrofolate. Tetrahydrofolate + 2 NADP+ <=> Folate + 2 NADPH + 2 H+ (R00940, EC 1.5.1.3). Catalysed by dihydrofolate reductase: DN752_18225.
Folate <=> Dihydrofolate. Dihydrofolate + NAD+ <=> Folate + NADH + H+ (R02235, EC 1.5.1.3). Catalysed by dihydrofolate reductase: DN752_18225.
Folate <=> Dihydrofolate. Dihydrofolate + NADP+ <=> Folate + NADPH + H+ (R02236, EC 1.5.1.3). Catalysed by dihydrofolate reductase: DN752_18225.

[Other genes on the map]
gcvP (DN752_10065): glycine dehydrogenase (aminomethyl-transferring) [K00281; EC 1.4.4.2]
lpdA (DN752_06195): dihydrolipoyl dehydrogenase [K00382; EC 1.8.1.4]
lpdA (DN752_10200): dihydrolipoyl dehydrogenase [K00382; EC 1.8.1.4]
gcvH (DN752_04105): glycine cleavage system protein GcvH [K02437]

[Modules complete in this genome]
Tetrahydrofolate biosynthesis, GTP => THF (M00126)
Methionine degradation (M00035)
Cysteine biosynthesis, homocysteine + serine => cysteine (M00338)
Glycine cleavage system (M00621)
